Methylglyoxal Metabolism in Saccharomonospora viridis DSM 43017
Subsystem of EMBL GEMs Saccharomonospora viridis DSM 43017, a genome-scale metabolic model of Saccharomonospora viridis DSM 43017. It holds 4 reactions and 5 genes.
The model file names no subsystems; reactions are grouped by the subsystem or pathway that their identifiers have in BiGG, VMH, KEGG or MetaCyc, so a group may be only a fragment of its pathway.

- H2O + (R)-S-Lactoylglutathione → Reduced glutathione + H+ + D-Lactate in the cytosol. Hydroxyacylglutathione hydrolase (EC 3.1.2.6), encoded by WP_015785867.1 or WP_015786603.1 or WP_015786830.1.
- H+ + D-Lactaldehyde + NADH ⇌ (R)-Propane-1,2-diol + NAD+ in the cytosol. Lacaldehyde reductase (R-propane-1,2-diol forming) (EC 1.1.1.77), no gene assigned.
- Dihydroxyacetone phosphate → Methylglyoxal + Phosphate in the cytosol. Methylglyoxal synthase (EC 4.2.3.3), encoded by WP_015786515.1 (can also be spontaneous).
- H+ + Methylglyoxal + NADPH → Acetol + NADP+ in the cytosol. Aldose reductase (methylglyoxal) (EC 1.1.1.-), encoded by WP_015785430.1.